# Phytohormone action > abscisic acid > perception and signalling > signal transducer (RHA2)

Organism: Pisum sativum
Source: MapMan bin assignment (PLAZA 5.0)

Genes assigned to this bin (1):
- Psat0s4622g0040

Identifier: 11.1.2.3
Parent bin: Phytohormone action > abscisic acid > perception and signalling
